Sulfur metabolism - Paenalcaligenes hominis
KEGG pathway phn00920
Organism: Paenalcaligenes hominis (Prokaryotes > Bacteria > Betaproteobacteria > Paenalcaligenes)
The steps and any description are KEGG's general ones. This genome's genes are matched to them by orthology.
Class: Metabolism > Energy metabolism

## Reactions
* Sulfate <=> Adenylyl sulfate. ATP + Sulfate <=> Diphosphate + Adenylyl sulfate (R00529, EC 2.7.7.4). Catalysed by sulfate adenylyltransferase subunit 1: PAEH1_09110; sulfate adenylyltransferase subunit 2: PAEH1_09115.
* 3'-Phosphoadenylyl sulfate => Sulfite. Thioredoxin + 3'-Phosphoadenylyl sulfate <=> Thioredoxin disulfide + Sulfite + Adenosine 3',5'-bisphosphate (R02021, EC 1.8.4.8). Catalysed by phosphoadenosine phosphosulfate reductase: PAEH1_09120.
* Sulfite <=> Hydrogen sulfide. Hydrogen sulfide + 3 NADP+ + 3 H2O <=> Sulfite + 3 NADPH + 3 H+ (R00858, EC 1.8.1.2). Catalysed by sulfite reductase (NADPH) flavoprotein alpha-component: PAEH1_09105.
* 3-(Methylthio)propanoyl-CoA => 3-(Methylthio)acryloyl-CoA. 3-(Methylthio)propanoyl-CoA + Acceptor <=> 3-(Methylthio)acryloyl-CoA + Reduced acceptor (R11130, EC 1.3.99.41). Catalysed by 3-(methylsulfanyl)propanoyl-CoA dehydrogenase: PAEH1_04490, PAEH1_09210.
* Thiosulfate => Tetrathionate. 2 Thiosulfate + 2 Ferricytochrome c <=> Tetrathionate + 2 Ferrocytochrome c (R00029, EC 1.8.2.2). Catalysed by thiosulfate dehydrogenase: PAEH1_04000.
* Thiosulfate => Sulfate. Thiosulfate + 5 H2O + 8 Ferricytochrome c <=> 2 Sulfate + 8 Ferrocytochrome c + 10 H+ (R10151). Catalysed by sulfur-oxidizing protein SoxY: PAEH1_00570; sulfur-oxidizing protein SoxZ: PAEH1_00565.
* Hydrogen sulfide => Sulfur. Hydrogen sulfide + 2 Ferricytochrome c <=> Sulfur + 2 Ferrocytochrome c + 2 H+ (R09499, EC 1.8.2.3). Catalysed by sulfide dehydrogenase [flavocytochrome c] flavoprotein chain: PAEH1_00555; cytochrome subunit of sulfide dehydrogenase: PAEH1_00560.
* Sulfate <=> Adenylyl sulfate. ADP + Sulfate <=> Orthophosphate + Adenylyl sulfate (R00530, EC 2.7.7.5). Catalysed by sulfate adenylyltransferase (ADP) / ATP adenylyltransferase: PAEH1_10390.
* Sulfite => Sulfate. Sulfite + Oxygen + H2O <=> Sulfate + Hydrogen peroxide (R00533, EC 1.8.3.1). Catalysed by sulfite oxidase: PAEH1_08790.
* Thiosulfate => Sulfite. Thiosulfate + Cyanide ion <=> Sulfite + Thiocyanate (R01931, EC 2.8.1.1). Catalysed by thiosulfate/3-mercaptopyruvate sulfurtransferase: PAEH1_12590.
* Tetrathionate => Thiosulfate. Tetrathionate + 2 e- <=> 2 Thiosulfate (R10150). Catalysed by tetrathionate reductase subunit A: PAEH1_04660; tetrathionate reductase subunit B: PAEH1_04650; tetrathionate reductase subunit C: PAEH1_04655.

## Other genes on the map
* PAEH1_12895: thiosulfate transporter subunit [K02048]
* PAEH1_12890: sulfate ABC transporter permease subunit CysT [K02046]
* PAEH1_12885: sulfate ABC transporter permease subunit CysW [K02047]

## Modules complete in this genome
* Sulfide oxidation, sulfide => sulfur (M00985)
